One carbon pool by folate - Betta splendens (Siamese fighting fish)
KEGG pathway bspl00670
Organism: Betta splendens (Siamese fighting fish) (Eukaryotes > Animals > Fishes > other Teleostei)
Projected from a reference pathway through KEGG orthologs, so not all of it need apply to this organism.
Class: Metabolism > Metabolism of cofactors and vitamins

## C1-unit interconversion, eukaryotes (module M00141, complete in this genome)
(1) Tetrahydrofolate <=> 5,10-Methylenetetrahydrofolate. 5,10-Methylenetetrahydrofolate + Glycine + H2O <=> Tetrahydrofolate + L-Serine (R00945, EC 2.1.2.1). Catalysed by glycine hydroxymethyltransferase: shmt2 (114856346), shmt1 (114860221).
(2) 5,10-Methylenetetrahydrofolate <=> 5,10-Methenyltetrahydrofolate. 5,10-Methylenetetrahydrofolate + NADP+ <=> 5,10-Methenyltetrahydrofolate + NADPH (R01220, EC 1.5.1.5). Catalysed by methylenetetrahydrofolate dehydrogenase (NADP+) / methenyltetrahydrofolate cyclohydrolase / formyltetrahydrofolate synthetase: mthfd1b (114848926). Alternatively: 5,10-Methylenetetrahydrofolate + NAD+ <=> 5,10-Methenyltetrahydrofolate + NADH (R01218, EC 1.5.1.15). Catalysed by methylenetetrahydrofolate dehydrogenase(NAD+) / 5,10-methenyltetrahydrofolate cyclohydrolase: mthfd2 (114862214), mthfd2l (114863001).
(3) 5,10-Methenyltetrahydrofolate <=> 10-Formyltetrahydrofolate. 5,10-Methenyltetrahydrofolate + H2O <=> 10-Formyltetrahydrofolate + H+ (R01655, EC 3.5.4.9). Catalysed by methylenetetrahydrofolate dehydrogenase (NADP+) / methenyltetrahydrofolate cyclohydrolase / formyltetrahydrofolate synthetase: mthfd1b; methylenetetrahydrofolate dehydrogenase(NAD+) / 5,10-methenyltetrahydrofolate cyclohydrolase: mthfd2, mthfd2l.
(4) 10-Formyltetrahydrofolate <=> Tetrahydrofolate. Tetrahydrofolate + Formate + ATP <=> ADP + Orthophosphate + 10-Formyltetrahydrofolate (R00943, EC 6.3.4.3). Catalysed by methylenetetrahydrofolate dehydrogenase (NADP+) / methenyltetrahydrofolate cyclohydrolase / formyltetrahydrofolate synthetase: mthfd1b; monofunctional C1-tetrahydrofolate synthase, mitochondrial: mthfd1l (114849645).

## Methionine degradation (module M00035, complete in this genome)
(1) L-Methionine => S-Adenosyl-L-methionine. Orthophosphate + Diphosphate + S-Adenosyl-L-methionine <=> ATP + L-Methionine + H2O (R00177, EC 2.5.1.6). Catalysed by S-adenosylmethionine synthetase: mat2ab (114862206), mat2aa (114866812), mat2al (114867136), mat1a (114870776), mat2b (129605105).
(2) S-Adenosyl-L-methionine => S-Adenosyl-L-homocysteine. S-Adenosyl-L-methionine + DNA cytosine <=> S-Adenosyl-L-homocysteine + 5-Methylcytosine in DNA (R04858, EC 2.1.1.37). Catalysed by DNA (cytosine-5)-methyltransferase 1: dnmt1 (114860104); DNA (cytosine-5)-methyltransferase 3: dnmt3ab (114848639), 114849223.
(3) S-Adenosyl-L-homocysteine => L-Homocysteine. S-Adenosyl-L-homocysteine + H2O <=> Adenosine + L-Homocysteine (R00192, EC 3.13.2.1). Catalysed by adenosylhomocysteinase: 114855536, ahcy (114856011), ahcyl1 (114859427), ahcyl2b (114861266).
(4) L-Serine + L-Homocysteine => L-Cystathionine. L-Serine + L-Homocysteine <=> L-Cystathionine + H2O (R01290, EC 4.2.1.22). Catalysed by cystathionine beta-synthase: 114844589, cbsb (114846773).

## Betaine biosynthesis, choline => betaine (module M00555, complete in this genome)
(1) Choline => Betaine aldehyde. Choline + Acceptor <=> Betaine aldehyde + Reduced acceptor (R01025, EC 1.1.99.1). Catalysed by choline dehydrogenase: chdh (114859480).
(2) Betaine aldehyde => Betaine. Betaine aldehyde + NAD+ + H2O <=> Betaine + NADH + 2 H+ (R02565, EC 1.2.1.8). Catalysed by aldehyde dehydrogenase family 7 member A1: aldh7a1 (114854446). Alternatively: Betaine aldehyde + NADP+ + H2O <=> Betaine + NADPH + 2 H+ (R02566, EC 1.2.1.8). Catalysed by aldehyde dehydrogenase family 7 member A1: aldh7a1.

## Betaine metabolism, animals, betaine => glycine (module M00974, complete in this genome)
(1) Betaine => N,N-Dimethylglycine. Betaine + L-Homocysteine <=> N,N-Dimethylglycine + L-Methionine (R02821, EC 2.1.1.5). Catalysed by betaine-homocysteine S-methyltransferase: 114862603, bhmt (114867454).
(2) N,N-Dimethylglycine => Sarcosine. N,N-Dimethylglycine + Tetrahydrofolate + Electron-transferring flavoprotein <=> Sarcosine + 5,10-Methylenetetrahydrofolate + Reduced electron-transferring flavoprotein (R01565, EC 1.5.8.4). Catalysed by dimethylglycine dehydrogenase: dmgdh (114867452).
(3) Sarcosine => Glycine. Sarcosine + Tetrahydrofolate + Electron-transferring flavoprotein <=> Glycine + 5,10-Methylenetetrahydrofolate + Reduced electron-transferring flavoprotein (R00611, EC 1.5.8.3). Catalysed by sarcosine dehydrogenase: sardh (114866771).

## Further reactions
* L-Cystathionine => L-Cysteine. L-Cystathionine + H2O <=> L-Cysteine + Ammonia + 2-Oxobutanoate (R01001, EC 4.4.1.1). Catalysed by cystathionine gamma-lyase: cth (114854638).
* 5-Methyltetrahydrofolate <=> Tetrahydrofolate. 5-Methyltetrahydrofolate + L-Homocysteine <=> Tetrahydrofolate + L-Methionine (R00946, EC 2.1.1.13). Catalysed by 5-methyltetrahydrofolate--homocysteine methyltransferase: mtr (114846316).
* Tetrahydrofolate <=> 5,10-Methylenetetrahydrofolate. [Protein]-S8-aminomethyldihydrolipoyllysine + Tetrahydrofolate <=> Dihydrolipoylprotein + 5,10-Methylenetetrahydrofolate + Ammonia (R04125, EC 2.1.2.10). Catalysed by glycine cleavage system T protein (aminomethyltransferase): amt (114858583).
* 5,10-Methylenetetrahydrofolate <=> Dihydrofolate. dUMP + 5,10-Methylenetetrahydrofolate <=> Dihydrofolate + dTMP (R02101, EC 2.1.1.45). Catalysed by thymidylate synthase: tyms (114853650).
* Dihydrofolate <=> Tetrahydrofolate. Tetrahydrofolate + NAD+ <=> Dihydrofolate + NADH + H+ (R00936, EC 1.5.1.3). Catalysed by dihydrofolate reductase: dhfr (114846352), zgc:153031 (114857630).
* Dihydrofolate <=> Tetrahydrofolate. Tetrahydrofolate + NADP+ <=> Dihydrofolate + NADPH + H+ (R00939, EC 1.5.1.3). Catalysed by dihydrofolate reductase: dhfr, zgc:153031.
* 5,10-Methenyltetrahydrofolate => Folinic acid. Folinic acid <=> 5,10-Methenyltetrahydrofolate + H2O (R02300, EC 2.1.2.10). Catalysed by glycine cleavage system T protein (aminomethyltransferase): amt.
* Folinic acid => 5,10-Methenyltetrahydrofolate. ATP + Folinic acid + H+ <=> ADP + Orthophosphate + 5,10-Methenyltetrahydrofolate (R02301, EC 6.3.3.2). Catalysed by 5-formyltetrahydrofolate cyclo-ligase: mthfs (114843613).
* 5,10-Methenyltetrahydrofolate <=> 5-Formiminotetrahydrofolate. 5-Formiminotetrahydrofolate + H+ <=> 5,10-Methenyltetrahydrofolate + Ammonia (R02302, EC 4.3.1.4). Catalysed by glutamate formiminotransferase / formiminotetrahydrofolate cyclodeaminase: ftcd (114846966).
* 5-Formiminotetrahydrofolate <=> Tetrahydrofolate. 5-Formiminotetrahydrofolate + L-Glutamate <=> Tetrahydrofolate + N-Formimino-L-glutamate (R02287, EC 2.1.2.5). Catalysed by glutamate formiminotransferase / formiminotetrahydrofolate cyclodeaminase: ftcd.
* 5,10-Methenyltetrahydrofolate => Tetrahydrofolate. 5'-Phosphoribosylglycinamide + 5,10-Methenyltetrahydrofolate + H2O <=> 5'-Phosphoribosyl-N-formylglycinamide + Tetrahydrofolate (R04326, EC 2.1.2.2). Catalysed by phosphoribosylamine--glycine ligase / phosphoribosylglycinamide formyltransferase / phosphoribosylformylglycinamidine cyclo-ligase: gart (114848658).
* Folinic acid => Tetrahydrofolate. Folinic acid + L-Glutamate <=> Tetrahydrofolate + N-Formyl-L-glutamate (R03189, EC 2.1.2.5). Catalysed by glutamate formiminotransferase / formiminotetrahydrofolate cyclodeaminase: ftcd.
* 10-Formyltetrahydrofolate => Tetrahydrofolate. 10-Formyltetrahydrofolate + NADP+ + H2O <=> Tetrahydrofolate + CO2 + NADPH + H+ (R00941, EC 1.5.1.6). Catalysed by formyltetrahydrofolate dehydrogenase: aldh1l1 (114855513), aldh1l2 (114863299).
* 10-Formyltetrahydrofolate <=> Tetrahydrofolate. 10-Formyltetrahydrofolate + 5'-Phosphoribosylglycinamide <=> Tetrahydrofolate + 5'-Phosphoribosyl-N-formylglycinamide (R04325, EC 2.1.2.2). Catalysed by phosphoribosylamine--glycine ligase / phosphoribosylglycinamide formyltransferase / phosphoribosylformylglycinamidine cyclo-ligase: gart.
* 10-Formyltetrahydrofolate <=> Tetrahydrofolate. 10-Formyltetrahydrofolate + 1-(5'-Phosphoribosyl)-5-amino-4-imidazolecarboxamide <=> Tetrahydrofolate + 1-(5'-Phosphoribosyl)-5-formamido-4-imidazolecarboxamide (R04560, EC 2.1.2.3). Catalysed by phosphoribosylaminoimidazolecarboxamide formyltransferase / IMP cyclohydrolase: atic (114851924).
* Glycine + S-Adenosyl-L-methionine => Sarcosine + S-Adenosyl-L-homocysteine. S-Adenosyl-L-methionine + Glycine <=> S-Adenosyl-L-homocysteine + Sarcosine (R00367, EC 2.1.1.20). Catalysed by glycine N-methyltransferase: gnmt (114848273).
* L-Homocysteine => L-Methionine. S-Methyl-L-methionine + L-Homocysteine <=> 2 L-Methionine (R11063, EC 2.1.1.10). Catalysed by homocysteine S-methyltransferase: zgc:172121 (114854714).
* Folate => Tetrahydrofolate. Tetrahydrofolate + 2 NAD+ <=> Folate + 2 NADH + 2 H+ (R00937, EC 1.5.1.3). Catalysed by dihydrofolate reductase: dhfr, zgc:153031.
* Folate => Tetrahydrofolate. Tetrahydrofolate + 2 NADP+ <=> Folate + 2 NADPH + 2 H+ (R00940, EC 1.5.1.3). Catalysed by dihydrofolate reductase: dhfr, zgc:153031.
* Folate <=> Dihydrofolate. Dihydrofolate + NAD+ <=> Folate + NADH + H+ (R02235, EC 1.5.1.3). Catalysed by dihydrofolate reductase: dhfr, zgc:153031.
* Folate <=> Dihydrofolate. Dihydrofolate + NADP+ <=> Folate + NADPH + H+ (R02236, EC 1.5.1.3). Catalysed by dihydrofolate reductase: dhfr, zgc:153031.

## Other genes on the map
* gldc (114863192): glycine dehydrogenase (decarboxylating), mitochondrial [K00281; EC 1.4.4.2]
* dldh (114857526): dihydrolipoyl dehydrogenase, mitochondrial [K00382; EC 1.8.1.4]
* gcshb (114852545): glycine cleavage system H protein [K02437]
* 114857741: glycine cleavage system H protein [K02437]

## Modules complete in this genome
* Methionine degradation (M00035)
* C1-unit interconversion, eukaryotes (M00141)
* Cysteine biosynthesis, homocysteine + serine => cysteine (M00338)
* Betaine biosynthesis, choline => betaine (M00555)
* Glycine cleavage system (M00621)
* Betaine metabolism, animals, betaine => glycine (M00974)
